Organism: Sorghum bicolor
Source: PlantRegMap (part 3 of 3)
Method: promoter scan with the factor's binding motif, no further support

Genes with the motif in their promoter, continued:
Sobic.003G066400 Sobic.003G225200 Sobic.007G044100 Sobic.008G078100 Sobic.004G213900 Sobic.008G133100 Sobic.005G209600 Sobic.007G019300 Sobic.010G037701 Sobic.001G142400 Sobic.010G271700 Sobic.004G188900 Sobic.001G294500 Sobic.001G236050 Sobic.003G261400 Sobic.009G199601 Sobic.001G038450 Sobic.005G014300 Sobic.004G300100 Sobic.003G350000 Sobic.005G137700 Sobic.010G223100 Sobic.005G198800 Sobic.005G008700 Sobic.001G001132
Sobic.009G112000 Sobic.009G158000 Sobic.001G105700 Sobic.007G160600 Sobic.003G215300 Sobic.002G039700 Sobic.009G165600 Sobic.004G077600 Sobic.004G120000 Sobic.002G033600 Sobic.009G198100 Sobic.008G176401 Sobic.010G023000 Sobic.001G531200 Sobic.009G044100 Sobic.004G009000 Sobic.009G080100 Sobic.001G380700 Sobic.004G138400 Sobic.002G144600 Sobic.010G069700 Sobic.005G089300 Sobic.008G179800 Sobic.007G013601 Sobic.001G203650
Sobic.001G077100 Sobic.004G172300 Sobic.002G014400 Sobic.003G011200 Sobic.009G009400 Sobic.009G172200 Sobic.007G096200 Sobic.001G092500 Sobic.001G319350 Sobic.010G221200 Sobic.005G133500 Sobic.004G288100 Sobic.009G170100 Sobic.006G128600 Sobic.010G165400 Sobic.010G154000 Sobic.008G022600 Sobic.010G068051 Sobic.004G303300 Sobic.010G144250 Sobic.009G067501 Sobic.006G159350 Sobic.002G122800 Sobic.007G211400 Sobic.007G163800
Sobic.002G101800 Sobic.002G215100 Sobic.002G223100 Sobic.002G003300 Sobic.004G128500 Sobic.007G082700 Sobic.006G000200 Sobic.004G112900 Sobic.005G114600 Sobic.010G120400 Sobic.008G045700 Sobic.005G134100 Sobic.009G051800 Sobic.010G189600 Sobic.007G071300 Sobic.007G142100 Sobic.001G286050 Sobic.001G276000 Sobic.009G109101 Sobic.001G213100 Sobic.002G279800 Sobic.004G239200 Sobic.007G107000 Sobic.009G182800 Sobic.009G218700
Sobic.001G512100 Sobic.003G107100 Sobic.004G324700 Sobic.007G181000 Sobic.002G107600 Sobic.003G054900 Sobic.002G360200 Sobic.008G180200 Sobic.002G335300 Sobic.007G075800 Sobic.002G101700 Sobic.010G087900 Sobic.010G027000 Sobic.004G313400 Sobic.002G373800 Sobic.002G085000 Sobic.001G516600 Sobic.002G096600 Sobic.005G195301 Sobic.010G275550 Sobic.002G357700 Sobic.009G035900 Sobic.010G023200 Sobic.004G325766 Sobic.005G112066
Sobic.004G245400 Sobic.004G168432 Sobic.005G002300 Sobic.003G416300 Sobic.010G234200 Sobic.006G230900 Sobic.007G032500 Sobic.001G237200 Sobic.005G144500 Sobic.006G180000 Sobic.009G034200 Sobic.009G164000 Sobic.005G092100 Sobic.002G120700 Sobic.005G142800 Sobic.003G202800 Sobic.006G037150 Sobic.005G055501 Sobic.010G088950 Sobic.003G432200 Sobic.002G159100 Sobic.003G436200 Sobic.003G200900 Sobic.003G054000 Sobic.001G362300
Sobic.005G058200 Sobic.004G282500 Sobic.009G029600 Sobic.005G069332 Sobic.005G207300 Sobic.002G418900 Sobic.002G314000 Sobic.008G056800 Sobic.002G038733 Sobic.006G225800 Sobic.010G190350 Sobic.005G047800 Sobic.006G267400 Sobic.002G407100 Sobic.007G027400 Sobic.005G189300 Sobic.009G187600 Sobic.007G116150 Sobic.006G225500 Sobic.001G409850 Sobic.002G143700 Sobic.009G151900 Sobic.003G043150 Sobic.008G043200 Sobic.006G003501
Sobic.007G035000 Sobic.003G203866 Sobic.002G391900 Sobic.002G367800 Sobic.003G005700 Sobic.005G046600 Sobic.006G004600 Sobic.002G084800 Sobic.003G230300 Sobic.002G314300 Sobic.003G144800 Sobic.008G142100 Sobic.010G004001 Sobic.010G040300 Sobic.002G091600 Sobic.010G177200 Sobic.010G267500 Sobic.002G044900 Sobic.007G097900 Sobic.001G035100 Sobic.009G260650 Sobic.001G060200 Sobic.001G507800 Sobic.010G009466 Sobic.010G262400
Sobic.004G191100 Sobic.009G110500 Sobic.008G162201 Sobic.001G386300 Sobic.002G266400 Sobic.006G163800 Sobic.007G010000 Sobic.005G171900 Sobic.003G140000 Sobic.001G048400 Sobic.001G417500 Sobic.006G133700 Sobic.006G052800 Sobic.005G030100 Sobic.008G014500 Sobic.001G530300 Sobic.004G168000 Sobic.001G198700 Sobic.005G201400 Sobic.005G221675 Sobic.010G216700 Sobic.010G127700 Sobic.008G114500 Sobic.008G176500 Sobic.006G013900
Sobic.001G158100 Sobic.009G139700 Sobic.003G121900 Sobic.010G189200 Sobic.001G510200 Sobic.003G068500 Sobic.007G083400 Sobic.007G143800 Sobic.003G384750 Sobic.001G262500 Sobic.002G076866 Sobic.010G196700 Sobic.004G181100 Sobic.002G033900 Sobic.007G019200 Sobic.008G064750 Sobic.002G263800 Sobic.009G110200 Sobic.006G045500 Sobic.006G086600 Sobic.002G129300 Sobic.002G273400 Sobic.006G248801 Sobic.005G133800 Sobic.001G052100
Sobic.004G049800 Sobic.001G241300 Sobic.002G172200 Sobic.001G387200 Sobic.004G216001 Sobic.006G227900 Sobic.005G230300 Sobic.003G038100 Sobic.009G116900 Sobic.002G271800 Sobic.010G050100 Sobic.002G305000 Sobic.001G267266 Sobic.003G051800 Sobic.010G045500 Sobic.008G179700 Sobic.010G267900 Sobic.009G161600 Sobic.006G215000 Sobic.008G164850 Sobic.007G128300 Sobic.009G114300 Sobic.001G077200 Sobic.001G290300 Sobic.001G383100
Sobic.002G329900 Sobic.007G190200 Sobic.003G171300 Sobic.005G157300 Sobic.001G003900 Sobic.002G403200 Sobic.001G325700 Sobic.003G370800 Sobic.007G041701 Sobic.010G057300 Sobic.002G279700 Sobic.002G035700 Sobic.005G036900 Sobic.007G146500 Sobic.001G119100 Sobic.004G076732 Sobic.010G024900 Sobic.009G233900 Sobic.009G142000 Sobic.004G143100 Sobic.010G152600 Sobic.003G355000 Sobic.009G172300 Sobic.001G324000 Sobic.002G016000
Sobic.004G309100 Sobic.001G283800 Sobic.010G175800 Sobic.004G260000 Sobic.001G356300 Sobic.008G121800 Sobic.006G146500 Sobic.002G051900 Sobic.004G205100 Sobic.005G050800 Sobic.002G112600 Sobic.004G119600 Sobic.002G307600 Sobic.007G039400 Sobic.001G181900 Sobic.001G422200 Sobic.001G297966 Sobic.004G096801 Sobic.001G012400 Sobic.003G110932 Sobic.008G007400 Sobic.007G164400 Sobic.001G018700 Sobic.005G133600 Sobic.009G170500
Sobic.005G225200 Sobic.002G334600 Sobic.010G120900 Sobic.004G019700 Sobic.010G184400 Sobic.008G181701 Sobic.002G197900 Sobic.006G126900 Sobic.004G241700 Sobic.003G420500 Sobic.004G184500 Sobic.006G274200 Sobic.002G004800 Sobic.001G396050 Sobic.004G165700 Sobic.001G087000 Sobic.004G227700 Sobic.004G056201 Sobic.004G001900 Sobic.006G277750 Sobic.001G017600 Sobic.009G225250 Sobic.005G077200 Sobic.004G154400 Sobic.003G003450
Sobic.003G039000 Sobic.002G272350 Sobic.009G154900 Sobic.010G265800 Sobic.009G245200 Sobic.007G073800 Sobic.008G181000 Sobic.002G336000 Sobic.002G042900 Sobic.001G186925 Sobic.001G116000 Sobic.005G073800 Sobic.003G343200 Sobic.001G137400 Sobic.002G401301 Sobic.002G426501 Sobic.001G168000 Sobic.004G099900 Sobic.001G272300 Sobic.010G136950 Sobic.002G406300 Sobic.003G117000 Sobic.010G043300 Sobic.004G200000 Sobic.010G113600
Sobic.005G082860 Sobic.009G160500 Sobic.008G074200 Sobic.003G341500 Sobic.001G380900 Sobic.001G476100 Sobic.006G105800 Sobic.007G082000 Sobic.003G075901 Sobic.004G341100 Sobic.002G267600 Sobic.002G370000 Sobic.005G027920 Sobic.003G319050 Sobic.002G187350 Sobic.002G132600 Sobic.008G088809 Sobic.003G217632 Sobic.004G349900 Sobic.007G143250 Sobic.004G224800 Sobic.003G190600 Sobic.007G187900 Sobic.010G107400 Sobic.002G281850
Sobic.002G050000 Sobic.002G042100 Sobic.003G388800 Sobic.009G035300 Sobic.001G184000 Sobic.006G103700 Sobic.001G146301 Sobic.001G029000 Sobic.001G033900 Sobic.002G173100 Sobic.006G268000 Sobic.010G277600 Sobic.004G153800 Sobic.003G008000 Sobic.010G184300 Sobic.004G117900 Sobic.004G150700 Sobic.004G193200 Sobic.006G077700 Sobic.005G182000 Sobic.010G227900 Sobic.007G069600 Sobic.008G061601 Sobic.010G276000 Sobic.003G001901
Sobic.009G026300 Sobic.001G456200 Sobic.001G391500 Sobic.009G255000 Sobic.001G081450 Sobic.002G025100 Sobic.004G130500 Sobic.010G179850 Sobic.004G093300 Sobic.007G072133 Sobic.009G249600 Sobic.002G349600 Sobic.008G168500 Sobic.005G199000 Sobic.009G007600 Sobic.008G016600 Sobic.006G280600 Sobic.003G084800 Sobic.004G039300 Sobic.004G305200 Sobic.002G250300 Sobic.003G193500 Sobic.009G110300 Sobic.006G147101 Sobic.001G370300
Sobic.002G136400 Sobic.001G149800 Sobic.003G183200 Sobic.002G156601 Sobic.007G203500 Sobic.006G281200 Sobic.006G113301 Sobic.003G064400 Sobic.009G139400 Sobic.003G254850 Sobic.001G114400 Sobic.010G239900 Sobic.002G011300 Sobic.001G523300 Sobic.010G068800 Sobic.008G005700 Sobic.003G230500 Sobic.002G194800 Sobic.008G023000 Sobic.008G136200 Sobic.008G189900 Sobic.010G118300 Sobic.003G397200 Sobic.004G327400 Sobic.007G220500
Sobic.002G133900 Sobic.003G434500 Sobic.006G048500 Sobic.001G504800 Sobic.001G183100 Sobic.001G246001 Sobic.003G347560 Sobic.002G214800 Sobic.003G126100 Sobic.002G034200 Sobic.005G220680 Sobic.001G419900 Sobic.005G166000 Sobic.002G029200 Sobic.010G271000 Sobic.001G441800 Sobic.002G033700 Sobic.002G199400 Sobic.009G107080 Sobic.002G273300 Sobic.001G213300 Sobic.004G137801 Sobic.004G127350 Sobic.001G337800 Sobic.005G152300
Sobic.008G045650 Sobic.005G124600 Sobic.006G035500 Sobic.002G123700 Sobic.008G126100 Sobic.010G203200 Sobic.003G012200 Sobic.002G035600 Sobic.008G060050 Sobic.001G389700 Sobic.007G055300 Sobic.001G312200 Sobic.003G419700 Sobic.010G220800 Sobic.009G007300 Sobic.001G523500 Sobic.001G052800 Sobic.002G013700 Sobic.003G044600 Sobic.010G056000 Sobic.001G505300 Sobic.010G230200 Sobic.009G024800 Sobic.006G099100 Sobic.002G298201
Sobic.008G187200 Sobic.002G046500 Sobic.002G325900 Sobic.004G079800 Sobic.005G115000 Sobic.002G262200 Sobic.003G015800 Sobic.002G084500 Sobic.003G006800 Sobic.007G147400 Sobic.001G047100 Sobic.001G215100 Sobic.005G143500 Sobic.006G245800 Sobic.006G049200 Sobic.001G372600 Sobic.009G138700 Sobic.001G377100 Sobic.009G244450 Sobic.004G041200 Sobic.005G098200 Sobic.001G370750 Sobic.001G152200 Sobic.005G178550 Sobic.003G433600
Sobic.007G099800 Sobic.009G209500 Sobic.003G300000 Sobic.006G099650 Sobic.002G212700 Sobic.004G092350 Sobic.002G008100 Sobic.001G171500 Sobic.010G268900 Sobic.009G103000 Sobic.010G179400 Sobic.008G001500 Sobic.002G250200 Sobic.001G217000 Sobic.003G072566 Sobic.007G028300 Sobic.005G164500 Sobic.010G031500 Sobic.001G326100 Sobic.001G488200 Sobic.002G185100 Sobic.007G090454 Sobic.002G428600 Sobic.002G019500 Sobic.002G088300
Sobic.006G183800 Sobic.010G061500 Sobic.005G142101 Sobic.004G324500 Sobic.009G083600 Sobic.008G055000 Sobic.008G138700 Sobic.002G192101 Sobic.003G248000 Sobic.008G017600 Sobic.001G321700 Sobic.001G022300 Sobic.004G210800 Sobic.010G227800 Sobic.004G184400 Sobic.010G226800 Sobic.003G086900 Sobic.010G058800 Sobic.009G086501 Sobic.005G163600 Sobic.008G067400 Sobic.008G180800 Sobic.001G356800 Sobic.004G318200 Sobic.005G165566
Sobic.008G185066 Sobic.003G431800 Sobic.003G034900 Sobic.003G039800 Sobic.002G052400 Sobic.007G107950 Sobic.001G340100 Sobic.009G109300 Sobic.007G076300 Sobic.002G423400 Sobic.006G007450 Sobic.009G216900 Sobic.003G154600 Sobic.007G031400 Sobic.010G253000 Sobic.002G179400 Sobic.010G174700 Sobic.002G140100 Sobic.004G131800 Sobic.002G168000 Sobic.002G084600 Sobic.007G177600 Sobic.008G012200 Sobic.001G177400 Sobic.003G045100
Sobic.001G201933 Sobic.007G035300 Sobic.005G201700 Sobic.010G214300 Sobic.007G188200 Sobic.005G061400 Sobic.010G160800 Sobic.008G001200 Sobic.002G374100 Sobic.001G125500 Sobic.001G312400 Sobic.002G095700 Sobic.007G081800 Sobic.009G080900 Sobic.002G342000 Sobic.004G008600 Sobic.004G254500 Sobic.002G006100 Sobic.007G166400 Sobic.009G250600 Sobic.K028200 Sobic.003G061600 Sobic.001G315100 Sobic.002G225200 Sobic.003G024700
Sobic.008G064700 Sobic.008G170500 Sobic.004G296400 Sobic.010G114800 Sobic.001G363000 Sobic.010G090550 Sobic.004G343800 Sobic.009G228000 Sobic.001G130000 Sobic.002G274000 Sobic.007G029800 Sobic.006G058300 Sobic.003G388150 Sobic.004G315000 Sobic.002G262250 Sobic.002G416000 Sobic.009G153333 Sobic.003G357300 Sobic.002G369400 Sobic.006G111800 Sobic.003G182800 Sobic.003G411300 Sobic.004G073700 Sobic.010G140300 Sobic.010G165900
Sobic.010G090800 Sobic.001G443500 Sobic.003G281900 Sobic.001G037400 Sobic.004G021100 Sobic.003G284500 Sobic.008G034600 Sobic.006G174100 Sobic.002G298100 Sobic.004G299200 Sobic.009G114800 Sobic.004G055500 Sobic.001G535800 Sobic.010G191900 Sobic.002G243200 Sobic.002G034700 Sobic.008G046500 Sobic.004G068100 Sobic.009G245900 Sobic.009G002200 Sobic.001G342200 Sobic.003G041801 Sobic.008G175600 Sobic.008G167401 Sobic.007G224900
Sobic.006G143900 Sobic.006G167400 Sobic.004G021200 Sobic.010G192700 Sobic.003G416100 Sobic.002G128101 Sobic.002G299900 Sobic.008G106301 Sobic.004G115500 Sobic.009G055300 Sobic.003G100200 Sobic.002G060700 Sobic.001G016000 Sobic.003G438900 Sobic.007G206300 Sobic.002G413400 Sobic.004G052600 Sobic.005G207200 Sobic.005G085000 Sobic.002G220100 Sobic.003G438500 Sobic.005G165632 Sobic.001G020350 Sobic.002G123750 Sobic.005G030700
Sobic.009G176366 Sobic.008G191500 Sobic.002G194201 Sobic.008G007900 Sobic.007G198800 Sobic.007G008400 Sobic.004G046300 Sobic.001G126100 Sobic.001G139001 Sobic.009G117200 Sobic.010G035801 Sobic.008G054500 Sobic.K044415 Sobic.006G252400 Sobic.002G029700 Sobic.001G475100 Sobic.001G138200 Sobic.006G011800 Sobic.007G005850 Sobic.008G011100 Sobic.007G152101 Sobic.002G358500 Sobic.010G243200 Sobic.007G223200 Sobic.004G204300
Sobic.002G046600 Sobic.002G365900 Sobic.003G218000 Sobic.K044417 Sobic.007G024400 Sobic.004G258450 Sobic.010G168400 Sobic.002G037400 Sobic.005G197300 Sobic.004G086300 Sobic.003G002000 Sobic.002G118500 Sobic.002G037600 Sobic.008G154000 Sobic.010G263151 Sobic.002G325700 Sobic.003G421400 Sobic.005G170000 Sobic.001G314300 Sobic.002G252100 Sobic.003G382500 Sobic.006G033380 Sobic.007G125300 Sobic.010G117000 Sobic.004G253000
Sobic.005G116400 Sobic.004G349600 Sobic.004G258700 Sobic.001G544400 Sobic.010G144500 Sobic.008G045450 Sobic.004G311100 Sobic.004G066200 Sobic.005G124700 Sobic.004G308900 Sobic.004G177600 Sobic.002G096501 Sobic.005G129900 Sobic.001G410600 Sobic.002G034100 Sobic.001G538866 Sobic.006G229200 Sobic.001G533800 Sobic.001G495148 Sobic.007G097000 Sobic.002G060200 Sobic.004G302600 Sobic.006G185300 Sobic.002G295200 Sobic.002G289200
Sobic.003G073620 Sobic.002G175550 Sobic.009G231700 Sobic.002G129600 Sobic.005G038500 Sobic.008G140000 Sobic.004G126601 Sobic.007G188100 Sobic.009G094600 Sobic.003G059450 Sobic.001G247300 Sobic.002G166150 Sobic.010G097200 Sobic.010G196900 Sobic.003G261100 Sobic.003G307801 Sobic.010G051200 Sobic.001G462600 Sobic.001G434200 Sobic.001G417200 Sobic.003G163301 Sobic.009G069450 Sobic.002G091400 Sobic.010G214150 Sobic.002G404400
Sobic.002G015000 Sobic.009G255300 Sobic.010G067500 Sobic.001G150066 Sobic.002G222300 Sobic.002G087400 Sobic.001G173900 Sobic.008G102850 Sobic.004G347866 Sobic.007G054800 Sobic.005G090900 Sobic.002G202000 Sobic.002G309200 Sobic.006G267300 Sobic.005G155200 Sobic.008G071050 Sobic.004G077200 Sobic.005G068200 Sobic.002G027500 Sobic.002G251200 Sobic.006G080700 Sobic.003G023200 Sobic.008G031300 Sobic.005G187800 Sobic.001G172900
Sobic.002G061732 Sobic.003G066900 Sobic.010G066200 Sobic.009G238900 Sobic.006G189300 Sobic.003G109300 Sobic.009G109000 Sobic.003G193300 Sobic.010G179500 Sobic.002G218500 Sobic.001G228000 Sobic.002G114150 Sobic.002G078900 Sobic.001G326600 Sobic.004G027100 Sobic.003G179100 Sobic.001G198300 Sobic.010G211400 Sobic.006G266400 Sobic.007G197300 Sobic.001G482500 Sobic.006G113200 Sobic.002G054100 Sobic.009G227400 Sobic.007G048900
Sobic.006G142400 Sobic.001G339801 Sobic.003G067700 Sobic.008G032600 Sobic.001G027000 Sobic.004G188000 Sobic.002G425600 Sobic.006G039900 Sobic.010G009300 Sobic.009G000100 Sobic.010G039700 Sobic.008G133200 Sobic.006G224100 Sobic.009G062900 Sobic.010G166900 Sobic.009G077400 Sobic.002G068600 Sobic.001G472301 Sobic.007G100032 Sobic.002G009800 Sobic.006G259401 Sobic.002G307800 Sobic.006G216600 Sobic.007G215300 Sobic.008G169800
Sobic.002G018600 Sobic.007G061000 Sobic.004G354600 Sobic.008G188950 Sobic.006G129466 Sobic.002G343300 Sobic.009G073500 Sobic.010G250900 Sobic.004G120500 Sobic.005G211400 Sobic.002G339000 Sobic.010G171501 Sobic.005G055300 Sobic.001G274700 Sobic.005G027840 Sobic.005G186000 Sobic.001G029500 Sobic.004G067300 Sobic.002G144025 Sobic.008G029700 Sobic.003G295800 Sobic.002G324400 Sobic.004G231850 Sobic.002G014900 Sobic.002G381900
Sobic.002G116100 Sobic.001G472200 Sobic.006G006450 Sobic.005G133100 Sobic.010G230300 Sobic.002G144933 Sobic.004G329700 Sobic.010G099000 Sobic.003G199300 Sobic.003G218600 Sobic.004G162400 Sobic.002G274400 Sobic.001G537100 Sobic.003G153000 Sobic.002G101000 Sobic.001G148450 Sobic.005G077466 Sobic.003G056400 Sobic.009G052901 Sobic.008G137000 Sobic.005G125950 Sobic.010G251300 Sobic.002G180300 Sobic.008G078000 Sobic.002G115000
Sobic.009G165900 Sobic.007G166800 Sobic.008G002500 Sobic.002G148300 Sobic.002G073100 Sobic.002G053200 Sobic.004G235300 Sobic.009G156700 Sobic.009G207800 Sobic.009G094900 Sobic.001G039400 Sobic.004G058200 Sobic.010G193700 Sobic.010G050000 Sobic.003G159500 Sobic.005G053800 Sobic.001G027100 Sobic.002G009100 Sobic.004G267500 Sobic.005G019100 Sobic.005G172800 Sobic.001G491500 Sobic.004G093500 Sobic.006G147700 Sobic.010G058000
Sobic.005G056500 Sobic.003G051200 Sobic.004G146300 Sobic.010G053700 Sobic.008G192400 Sobic.001G316700 Sobic.005G112800 Sobic.006G129000 Sobic.005G206100 Sobic.005G183700 Sobic.001G186850 Sobic.003G145600 Sobic.002G064400 Sobic.002G031800 Sobic.010G275200 Sobic.004G040350 Sobic.002G007600 Sobic.004G178400 Sobic.002G206500 Sobic.010G273300 Sobic.009G047900 Sobic.003G432700 Sobic.004G205200 Sobic.002G062300 Sobic.004G324800
Sobic.009G036200 Sobic.005G194900 Sobic.005G113300 Sobic.001G088600 Sobic.005G196900 Sobic.005G048250 Sobic.004G082600 Sobic.010G235400 Sobic.004G048000 Sobic.009G026800 Sobic.007G226400 Sobic.008G137800 Sobic.009G201200 Sobic.004G050300 Sobic.005G079025 Sobic.005G217900 Sobic.010G242300 Sobic.001G515100 Sobic.002G413600 Sobic.004G351866 Sobic.008G035000 Sobic.003G144950 Sobic.001G222250 Sobic.009G226600 Sobic.003G009300
Sobic.002G314900 Sobic.004G272500 Sobic.002G336900 Sobic.007G225000 Sobic.009G206800 Sobic.010G215500 Sobic.002G124766 Sobic.007G042800 Sobic.003G237201 Sobic.K030000 Sobic.008G014900 Sobic.004G167600 Sobic.002G032800 Sobic.010G033600 Sobic.001G173600 Sobic.007G218900 Sobic.006G243300 Sobic.003G429650 Sobic.006G114500 Sobic.008G036100 Sobic.003G207200 Sobic.001G182000 Sobic.005G017300 Sobic.001G460500 Sobic.005G145201
Sobic.005G008101 Sobic.001G534300 Sobic.002G233700 Sobic.002G299000 Sobic.004G320900 Sobic.003G185900 Sobic.002G105350 Sobic.003G156500 Sobic.009G003400 Sobic.002G359800 Sobic.010G278900 Sobic.004G118800 Sobic.009G215800 Sobic.009G122350 Sobic.010G174550 Sobic.002G072100 Sobic.001G318432 Sobic.K001301 Sobic.003G137766 Sobic.007G223701 Sobic.006G216150 Sobic.003G218900 Sobic.003G195500 Sobic.005G132501 Sobic.001G307900
Sobic.009G044400 Sobic.005G187600 Sobic.008G168000 Sobic.002G275100 Sobic.006G038951 Sobic.002G009900 Sobic.003G029400 Sobic.002G420700 Sobic.002G020700 Sobic.005G157400 Sobic.002G058300 Sobic.009G064600 Sobic.005G106900 Sobic.001G357800 Sobic.003G280700 Sobic.001G068600 Sobic.002G341400 Sobic.009G008200 Sobic.009G119100 Sobic.003G142100 Sobic.001G246800 Sobic.008G175100 Sobic.007G105900 Sobic.009G101700 Sobic.003G151000
Sobic.004G234200 Sobic.010G053100 Sobic.003G229200 Sobic.010G012001 Sobic.006G142500 Sobic.003G250500 Sobic.003G245101 Sobic.006G071096 Sobic.009G002900 Sobic.004G100500 Sobic.004G206300 Sobic.001G111600 Sobic.003G163900 Sobic.002G405400 Sobic.009G235300 Sobic.009G168150 Sobic.002G363000 Sobic.008G149800 Sobic.006G126400 Sobic.010G262600 Sobic.003G361000 Sobic.004G262000 Sobic.009G254600 Sobic.008G034800 Sobic.005G100400
Sobic.003G161100 Sobic.007G029300 Sobic.010G003700 Sobic.001G016350 Sobic.009G210300 Sobic.001G081000 Sobic.001G023400 Sobic.002G367850 Sobic.002G092400 Sobic.003G169800 Sobic.004G190800 Sobic.005G207100 Sobic.008G155400 Sobic.002G028300 Sobic.003G015500 Sobic.003G232332 Sobic.003G045450 Sobic.001G528200 Sobic.007G210700 Sobic.002G346000 Sobic.004G102800 Sobic.002G280400 Sobic.003G441301 Sobic.006G141200 Sobic.002G419500
Sobic.005G142400 Sobic.009G256200 Sobic.K044200 Sobic.010G008700 Sobic.009G043000 Sobic.004G274000 Sobic.008G134700 Sobic.003G388700 Sobic.010G206700 Sobic.010G102600 Sobic.010G193800 Sobic.003G006000 Sobic.010G031600 Sobic.004G177300 Sobic.010G044200 Sobic.001G032200 Sobic.002G214000 Sobic.009G111301 Sobic.008G056900 Sobic.004G084400 Sobic.009G051900 Sobic.002G019300 Sobic.010G209900 Sobic.001G267100 Sobic.001G100501
Sobic.001G279500 Sobic.008G052500 Sobic.009G081900 Sobic.006G158332 Sobic.009G015900 Sobic.001G498800 Sobic.001G291800 Sobic.002G388400 Sobic.005G002400 Sobic.002G357950 Sobic.001G176200 Sobic.008G086700 Sobic.003G128600 Sobic.002G271900 Sobic.002G176900 Sobic.008G152500 Sobic.008G169101 Sobic.004G217400 Sobic.006G022200 Sobic.002G067300 Sobic.008G102000 Sobic.001G182800 Sobic.001G300066 Sobic.004G057800 Sobic.004G255300
Sobic.002G016800 Sobic.002G285001 Sobic.009G046400 Sobic.010G183201 Sobic.007G070400 Sobic.003G211900 Sobic.002G300800 Sobic.008G106000 Sobic.006G021200 Sobic.002G206400 Sobic.002G295100 Sobic.001G237100 Sobic.006G222000 Sobic.008G115200 Sobic.002G114800 Sobic.001G211400 Sobic.002G032500 Sobic.010G178800 Sobic.004G088700 Sobic.006G095500 Sobic.002G170740 Sobic.002G013300 Sobic.006G087300 Sobic.001G015000 Sobic.006G244800
Sobic.009G248000 Sobic.001G040200 Sobic.001G120100 Sobic.001G544500 Sobic.010G152800 Sobic.005G021600 Sobic.010G074000 Sobic.002G021700 Sobic.004G163200 Sobic.003G203200 Sobic.005G055700 Sobic.003G211266 Sobic.001G146700 Sobic.010G053200 Sobic.004G166600 Sobic.K001900 Sobic.004G149200 Sobic.004G023600 Sobic.001G412700 Sobic.010G045300 Sobic.004G025700 Sobic.004G314800 Sobic.004G102500 Sobic.002G302200 Sobic.001G504100
Sobic.002G028201 Sobic.005G187400 Sobic.003G022000 Sobic.008G009300 Sobic.005G136100 Sobic.004G260400 Sobic.006G029900 Sobic.001G186401 Sobic.005G134501 Sobic.008G053800 Sobic.002G106100 Sobic.002G310400 Sobic.004G236100 Sobic.007G168700 Sobic.004G295800 Sobic.001G373500 Sobic.009G174500 Sobic.007G207600 Sobic.001G084166 Sobic.001G362701 Sobic.001G330000 Sobic.009G220800 Sobic.009G021500 Sobic.002G391600 Sobic.001G537800
Sobic.006G110101 Sobic.004G314000 Sobic.001G438300 Sobic.003G404800 Sobic.004G317000 Sobic.008G017850 Sobic.003G242300 Sobic.002G181400 Sobic.010G063801 Sobic.006G035950 Sobic.008G038300 Sobic.002G054200 Sobic.001G498900 Sobic.010G222000 Sobic.001G000100 Sobic.010G190200 Sobic.001G155800 Sobic.004G299850 Sobic.009G156400 Sobic.007G148000 Sobic.010G225900 Sobic.001G401600 Sobic.001G373100 Sobic.002G100766 Sobic.004G228100
Sobic.001G058200 Sobic.002G286200 Sobic.003G135201 Sobic.002G239900 Sobic.003G079750 Sobic.002G153050 Sobic.004G013800 Sobic.010G001400 Sobic.006G261550 Sobic.005G016550 Sobic.010G224800 Sobic.007G189600 Sobic.007G103200 Sobic.008G179500 Sobic.007G012900 Sobic.006G041750 Sobic.002G305100 Sobic.010G272700 Sobic.009G222800 Sobic.002G030400 Sobic.010G150200 Sobic.001G138400 Sobic.001G375900 Sobic.004G006200 Sobic.003G245900
Sobic.003G045400 Sobic.003G134800 Sobic.003G301900 Sobic.001G128900 Sobic.003G276200 Sobic.008G163900 Sobic.001G067000 Sobic.004G164500 Sobic.005G129501 Sobic.008G098230 Sobic.006G170100 Sobic.001G220000 Sobic.004G261000 Sobic.002G343901 Sobic.008G126700 Sobic.010G060600 Sobic.002G196800 Sobic.003G115200 Sobic.010G082900 Sobic.005G073200 Sobic.001G291200 Sobic.004G176400 Sobic.002G240000 Sobic.001G513100 Sobic.010G150325
Sobic.004G345001 Sobic.008G119800 Sobic.005G054501 Sobic.010G207450 Sobic.001G159300 Sobic.009G109925 Sobic.003G213500 Sobic.003G044200 Sobic.002G165900 Sobic.002G225000 Sobic.010G246000 Sobic.007G076500 Sobic.008G189600 Sobic.003G081800 Sobic.001G130800 Sobic.001G208700 Sobic.003G067900 Sobic.010G151900 Sobic.001G253600 Sobic.007G139200 Sobic.006G138850 Sobic.008G147300 Sobic.009G110600 Sobic.003G014400 Sobic.003G151900
Sobic.002G400700 Sobic.005G021500 Sobic.005G108501 Sobic.009G011400 Sobic.002G229900 Sobic.010G042100 Sobic.008G154900 Sobic.007G176600 Sobic.001G272100 Sobic.003G060900 Sobic.008G045300 Sobic.010G008600 Sobic.003G339700 Sobic.008G120132 Sobic.008G094800 Sobic.001G135900 Sobic.005G109101 Sobic.010G261600 Sobic.007G192800 Sobic.002G352200 Sobic.002G005000 Sobic.005G227400 Sobic.008G149200 Sobic.002G390700 Sobic.006G100900
Sobic.003G435600 Sobic.008G144701 Sobic.007G217600 Sobic.004G035800 Sobic.004G236901 Sobic.003G219700 Sobic.009G178200 Sobic.002G316200 Sobic.001G390900 Sobic.003G091500 Sobic.002G319400 Sobic.003G345600 Sobic.001G011300 Sobic.003G063600 Sobic.004G184900 Sobic.001G215000 Sobic.010G245300 Sobic.009G100300 Sobic.007G007700 Sobic.006G279600 Sobic.002G020200 Sobic.010G016600 Sobic.002G274900 Sobic.001G498600 Sobic.009G171900
Sobic.009G043700 Sobic.002G118600 Sobic.001G110500 Sobic.001G241150 Sobic.003G156600 Sobic.002G114100 Sobic.003G051700 Sobic.005G163200 Sobic.007G161300 Sobic.009G104400 Sobic.006G088100 Sobic.007G085000 Sobic.001G018000 Sobic.001G115900 Sobic.002G343200 Sobic.004G162900 Sobic.005G064500 Sobic.005G210850 Sobic.003G222000 Sobic.010G124900 Sobic.002G131300 Sobic.002G171300 Sobic.006G198200 Sobic.002G368901 Sobic.003G245201
Sobic.009G009300 Sobic.003G250000 Sobic.007G216001 Sobic.005G054900 Sobic.010G128601 Sobic.010G043400 Sobic.002G010150 Sobic.010G189432 Sobic.003G034000 Sobic.010G196200 Sobic.K002400 Sobic.010G233600 Sobic.006G190900 Sobic.008G053600 Sobic.009G115600 Sobic.010G091300 Sobic.001G191000 Sobic.002G037800 Sobic.008G139600 Sobic.010G081200 Sobic.003G045200 Sobic.002G411800 Sobic.002G243100 Sobic.001G060800 Sobic.003G352750
Sobic.002G325500 Sobic.009G108500 Sobic.009G170400 Sobic.001G264901 Sobic.002G029800 Sobic.002G333200 Sobic.005G149400 Sobic.004G002000 Sobic.005G060300 Sobic.005G182600 Sobic.001G166750 Sobic.010G226400 Sobic.005G080400 Sobic.006G050050 Sobic.002G348200 Sobic.006G007600 Sobic.005G024600 Sobic.002G101500 Sobic.004G209600 Sobic.005G099200 Sobic.003G322300 Sobic.008G166800 Sobic.004G088100 Sobic.010G246700 Sobic.001G493500
Sobic.010G080600 Sobic.008G159701 Sobic.001G520500 Sobic.002G034500 Sobic.006G048400 Sobic.005G198600 Sobic.001G467800 Sobic.003G274200 Sobic.009G002400 Sobic.004G355500 Sobic.009G185601 Sobic.004G245000 Sobic.003G198550 Sobic.008G062200 Sobic.008G101400 Sobic.008G153200 Sobic.004G318700 Sobic.002G185200 Sobic.003G123800 Sobic.005G163400 Sobic.005G100900 Sobic.010G028700 Sobic.001G438800 Sobic.008G101000 Sobic.009G130800
Sobic.002G409250 Sobic.002G209900 Sobic.005G203700 Sobic.004G104300 Sobic.002G030800 Sobic.010G100516 Sobic.001G191100 Sobic.009G176800 Sobic.001G075000 Sobic.004G019500 Sobic.007G144300 Sobic.001G074400 Sobic.004G138300 Sobic.001G242600 Sobic.009G041800 Sobic.004G194400 Sobic.008G065300 Sobic.010G247600 Sobic.007G068500 Sobic.004G309300 Sobic.007G154350 Sobic.003G403600 Sobic.001G261597 Sobic.008G139500 Sobic.004G352700
Sobic.007G216800 Sobic.009G152350 Sobic.003G109000 Sobic.001G077600 Sobic.006G001100 Sobic.004G053500 Sobic.007G123900 Sobic.002G305200 Sobic.001G449400 Sobic.001G096200 Sobic.009G055200 Sobic.007G185600 Sobic.002G017000 Sobic.004G191800 Sobic.004G274500 Sobic.003G356850 Sobic.002G307000 Sobic.010G174600 Sobic.003G225900 Sobic.008G020350 Sobic.006G127300 Sobic.002G130350 Sobic.001G002050 Sobic.002G049800 Sobic.009G141500
Sobic.002G333100 Sobic.009G153000 Sobic.005G100000 Sobic.002G054400 Sobic.008G085300 Sobic.002G286100 Sobic.010G279300 Sobic.004G212350 Sobic.005G067933 Sobic.003G200400 Sobic.002G303200 Sobic.002G360301 Sobic.003G379450 Sobic.001G443700 Sobic.001G432400 Sobic.010G234700 Sobic.010G180550 Sobic.004G235000 Sobic.002G129900

Regulon: Sobic.006G167800 targets
